# Basal transcription factors - Pseudopodoces humilis (Tibetan ground-tit)
KEGG pathway phi03022
Organism: Pseudopodoces humilis (Tibetan ground-tit) (Eukaryotes > Animals > Birds > Passeriformes)
Derived from the reference map by orthology, which does not show that the pathway is active here.
Class: Genetic Information Processing > Transcription

## Genes
TAF8 (102099170): transcription initiation factor TFIID subunit 8 [K14649]
GTF2H4 (102099247): general transcription factor IIH subunit 4 [K03144]
TAF9B (102099888): transcription initiation factor TFIID subunit 9B [K14535]
CCNH (102100097): cyclin-H [K06634]
TAF5L (102101323): TAF5-like RNA polymerase II p300/CBP-associated factor-associated factor 65 kDa subunit 5L [K03130]
TBPL1 (102101509): TATA box-binding protein-like protein 1 [K03120]
TAF4 (102101836): transcription initiation factor TFIID subunit 4 [K03129]
TAF12 (102102769): transcription initiation factor TFIID subunit 12 [K03126]
TAF3 (102102881): transcription initiation factor TFIID subunit 3 [K14650]
GTF2A1L (102103307): TFIIA-alpha and beta-like factor [K03122]
TBP (102103904): TATA-box-binding protein [K03120]
GTF2I (102104045): general transcription factor II-I isoform X1 [K03121]
GTF2E1 (102104580): general transcription factor IIE subunit 1 [K03136]
TAF5 (102104874): transcription initiation factor TFIID subunit 5 [K03130]
TAF10 (102105020): transcription initiation factor TFIID subunit 10 [K03134]
TAF6L (102106343): TAF6-like RNA polymerase II p300/CBP-associated factor-associated factor 65 kDa subunit 6L [K03131]
GTF2H2 (102106458): general transcription factor IIH subunit 2 [K03142]
GTF2A2 (102107045): transcription initiation factor IIA subunit 2 [K03123]
GTF2H1 (102107170): general transcription factor IIH subunit 1 isoform X2 [K03141]
TAF4B (102107212): transcription initiation factor TFIID subunit 4B [K03129]
TAF15 (102107673): TATA-binding protein-associated factor 2N [K14651]
GTF2H3 (102107720): general transcription factor IIH subunit 3 [K03143]
102107979: transcription initiation factor TFIID subunit 4-like [K03129]
TBPL2 (102108098): TATA box-binding protein-like protein 2 [K03120]
GTF2B (102108568): transcription initiation factor IIB isoform X2 [K03124]
102108973: general transcription factor IIE subunit 1-like [K03136]
GTF2F2 (102109098): general transcription factor IIF subunit 2 [K03139; EC 5.6.2.-]
GTF2E2 (102109557): transcription initiation factor IIE subunit beta [K03137]
102109812: transcription initiation factor TFIID subunit 6-like [K03131]
TAF7L (102110984): transcription initiation factor TFIID subunit 7-like [K03132]
GTF2A1 (102111752): transcription initiation factor IIA subunit 1 isoform X1 [K03122]
TAF11 (102112381): transcription initiation factor TFIID subunit 11 [K03135]
TAF13 (102112427): transcription initiation factor TFIID subunit 13 [K03127]
GTF2F1 (102112649): general transcription factor IIF subunit 1 [K03138]
ERCC3 (102112725): TFIIH basal transcription factor complex helicase XPB subunit [K10843; EC 5.6.2.4]
GTF2H5 (102112851): general transcription factor IIH subunit 5 [K10845]
TAF1 (102113265): transcription initiation factor TFIID subunit 1 isoform X1 [K03125; EC 2.3.1.48, 2.7.11.1]
TAF2 (102114094): transcription initiation factor TFIID subunit 2 isoform X1 [K03128]
CDK7 (102114195): cyclin-dependent kinase 7 [K02202; EC 2.7.11.22, 2.7.11.23]
MNAT1 (102114590): CDK-activating kinase assembly factor MAT1 [K10842]

## Related pathways
RNA polymerase; Nucleotide excision repair
